UMP biosynthesis via salvage pathway in Desulfobulbus propionicus DSM 2032

Class: Pyrimidine metabolism. Proteins placed by automatic annotation (unreviewed entries).

Sub-pathway: UMP from uracil
Step 1 of 1: uracil phosphoribosyltransferase (EC 2.4.2.9). Genes: upp (Despr_2931, A0A7U3YPA2)
  UMP + diphosphate = 5-phospho-alpha-D-ribose 1-diphosphate + uracil [RHEA:13017]
